# MARCHF10
Organism: Homo sapiens
Evidence: text mining, prediction, high-throughput screens or automatic expansion of pathway diagrams; not curated as such by hand
Identifier: Q8NA82
Protein name: Probable E3 ubiquitin-protein ligase MARCHF10

Text-mined or predicted regulation:
- Transcription factors without a cited paper, each regulates transcription of MARCHF10: CBX2, CEBPG, CLOCK, CUX1, ELF3, ESR2, ESRRA, ETV6, FOSL2, FOXM1, GRHL2, MBD3, MNT, MYC, NCOA1, NCOA2, NCOA3, NR3C1, PGR, PRDM1, SIX2, SNAI2, TCF7L2, TERF2, TP63, ZNF143, ZNF217 [ReMap, DoRothEA confidence D]; CEBPA, CTCF, EGR1, EPAS1, FOS, FOXP1, GATA2, MITF, PRDM14, STAT1, ZNF263 [PAZAR, DoRothEA confidence D]; ESR1, GATA3, TFAP2C, TP53 [PAZAR, ReMap, DoRothEA confidence B]; FOXA1 [JASPAR, PAZAR, DoRothEA confidence C]; RFX5 [HOCOMOCO, ReMap, DoRothEA confidence C]; SOX2 [ARACNe-GTEx, PAZAR, DoRothEA confidence D]; TFAP2A [JASPAR, ReMap, DoRothEA confidence C]